Glycine cleavage in Alcanivorax borkumensis SK2

Genome GCF_000009365.1 (Gammaproteobacteria); 5 of 5 orthologous groups present.

- GcvP1, Glycine cleavage system protein P (pyridoxal-binding), N-terminal domain (COG0403; EC 1.4.4.2): ABO_RS13245 (WP_011589863.1, 452 aa)
- GcvP2, Glycine cleavage system protein P (pyridoxal-binding), C-terminal domain (COG1003; EC 1.4.4.2): ABO_RS13240 (WP_011589862.1, 488 aa)
- GcvT, Glycine cleavage system protein T (aminomethyltransferase) (COG0404; EC 2.1.2.10): ABO_RS13255 (WP_011589865.1, 359 aa)
- GcvH, Glycine cleavage system protein H (lipoate-binding) (COG0509): ABO_RS13250 (WP_011589864.1, 128 aa)
- Lpd, Dihydrolipoyl dehydrogenase (COG1249; EC 1.8.1.4): ABO_RS07375 (WP_011588704.1, 454 aa), ABO_RS07745 (WP_011588775.1, 479 aa), ABO_RS08145 (WP_011588851.1, 465 aa), ABO_RS11210 (WP_011589461.1, 714 aa)
